Organism: Boseaceae bacterium BT-24-1, genome GCA_025846845.1 (Alphaproteobacteria); 1 of 27 orthologous groups of one pathway present.

- GspD, Type II/type III secretion systems/type IV pilus secretin GspD/PulD/PilQ/YscC/InvG/EscC/HrcC,GspD/ SctC family (COG1450): OIU35_30485 (MCV9940697.1, 212 aa)
Not found in this genome: EpsS (COG6003), FimT (COG4970), GspC (COG3031), GspE (COG2804), GspF (COG1459), GspL (COG4972), GspM (COG3166), GspN (COG6001), GspO (COG1989), GspO (COG2165), GspS (COG6002), ComE (COG4796), PulJ (COG4795), PilO (COG3167), FimV (COG3170), PilA (COG4969), PilE (COG4968), PilF (COG3063), PilJ (COG6004), PilT (COG2805), PilV (COG4967), PilW (COG4966), PilX (COG4726), PilY1 (COG3419), PilX2 (COG6006), PilY2 (COG6005)

Pathway or system: Type II secretion/Type IV pili.
